Organism: Pseudomonas protegens CHA0. Proteins placed by automatic annotation (unreviewed entries).

Sub-pathway: UMP from uracil
Step 1 of 1: uracil phosphoribosyltransferase (EC 2.4.2.9). Genes: upp (PFLCHA0_c50990, A0A2C9ETN7)
  UMP + diphosphate = 5-phospho-alpha-D-ribose 1-diphosphate + uracil [RHEA:13017]

Pathway: UMP biosynthesis via salvage pathway (pyrimidine metabolism) in Pseudomonas protegens CHA0.
